EMBL GEMs Deinococcus misasensis DSM 22328, a genome-scale metabolic model of Deinococcus misasensis DSM 22328: subsystems with one or two reactions
The model file names no subsystems; reactions are grouped by the subsystem or pathway that their identifiers have in BiGG, VMH, KEGG or MetaCyc, so a group may be only a fragment of its pathway.

1. 3-oxoadipyl-CoA thiolase, EC 2.3.1.174
   CoA + 3-Oxoadipyl-CoA => Acetyl-CoA + Succinyl-CoA  (cytosol)
   Genes: WP_034345261.1
Subsystem: Benzoate degradation

1. 4-Aminobutyraldehyde:NAD+ oxidoreductase, EC 1.2.1.3
   4-Aminobutanal + H2O + NADP+ => 4-Aminobutanoate + 2 H+ + NADPH  (cytosol)
   Genes: WP_034343593.1
Subsystem: Urea cycle and metabolism of amino groups

1. Phosphoacetylglucosamine mutase, EC 5.4.2.3
   N-Acetyl-D-glucosamine 6-phosphate <=> N-Acetyl-D-glucosamine 1-phosphate  (cytosol)
   Genes: WP_034334922.1
Subsystem: Aminosugars metabolism

1. Acetoin dehydrogenase
   CoA + NAD+ + R Acetoin => Acetaldehyde + Acetyl-CoA + H+ + NADH  (cytosol)
   Genes: WP_034345722.1 and WP_051965175.1 and WP_084571635.1
Subsystem: Alternate Carbon, Butanediol Metabolism

1. Adenylate kinase (d form)
   DAMP + DATP <=> 2 DADP  (cytosol)
   Genes: WP_034341380.1
2. Sulfate adenylyltransferase, EC 2.7.7.4
   ATP + H+ + Sulfate => Adenosine 5'-phosphosulfate + Diphosphate  (cytosol)
   Genes: WP_034344500.1
Subsystem: Nucleotides

1. 4 amino 5 hydroxymethyl 2 methylpyrimidine synthetase
   5-amino-1-(5-phospho-D-ribosyl)imidazole + H2O => 4-Amino-5-hydroxymethyl-2-methylpyrimidine + Glycolaldehyde + 0.5 O2 + Phosphate  (cytosol)
   Genes: WP_051964020.1
Subsystem: Coenzymes and prosthetic groups

1. Phosphoribosylaminoimidazole carboxylase  ATP dependent
   5-amino-1-(5-phospho-D-ribosyl)imidazole + ATP + CO2 + H2O => 5-amino-1-(5-phospho-D-ribosyl)imidazole-4-carboxylate + ADP + 2 H+ + Phosphate  (cytosol)
   Genes: WP_034344920.1 and WP_034344931.1
Subsystem: Purine metabolism (De novo)

1. Phosphoribosylaminoimidazole carboxylase, EC 4.1.1.21
   5-amino-1-(5-phospho-D-ribosyl)imidazole + CO2 <=> 5-amino-1-(5-phospho-D-ribosyl)imidazole-4-carboxylate + H+  (cytosol)
   Genes: WP_034344920.1 and WP_034344931.1
Subsystem: IMP Biosynthesis

1. Pyruvate dehydrogenase (dihydrolipoamide dehydrogenase) reversible, EC 1.8.1.4
   NAD+ + Dihydrolipoamide => H+ + NADH + Lipoamide  (cytosol)
   Genes: WP_034339240.1 or WP_034346379.1
2. Oxoglutarate dehydrogenase (lipoamide), EC 1.2.4.2
   2-Oxoglutarate + H+ + Lipoamide <=> CO2 + S Succinyldihydrolipoamide  (cytosol)
   Genes: WP_034339241.1
Subsystem: TCA cycle

1. Betaine-aldehyde dehydrogenase, EC 1.2.1.8
   Betaine aldehyde + H2O + NADP+ => Glycine betaine + 2 H+ + NADPH  (cytosol)
   Genes: WP_034335224.1
Subsystem: Alternate Carbon and Nitrogen source, Amines and Polyamines Metabolism

1. Choline dehydrogenase, EC 1.1.1.1
   Choline + NAD+ => Betaine aldehyde + H+ + NADH  (cytosol)
   Genes: WP_034335933.1
2. D amino acid oxidase, EC 1.4.3.3
   D-Alanine + H2O + O2 => Hydrogen peroxide + Ammonium + Pyruvate  (cytosol)
   Genes: WP_034339422.1
Subsystem: Other Amino Acid Metabolism

1. Cyanate transport via proton symport
   Cyanate [extracellular space] + H+ [extracellular space] => Cyanate [cytosol] + H+ [cytosol]
Subsystem: Putative Transporters

1. 2-dehydro-3-deoxy-D-gluconate transport via proton symport, reversible
   2-Dehydro-3-deoxy-D-gluconate [extracellular space] + H+ [extracellular space] <=> 2-Dehydro-3-deoxy-D-gluconate [cytosol] + H+ [cytosol]
2. D sorbitol transport in via proton symport
   H+ [extracellular space] + D-Sorbitol [extracellular space] => H+ [cytosol] + D-Sorbitol [cytosol]
Subsystem: Secondary transporters

1. Dihydroneopterin aldolase
   Dihydroneopterin => Glycolaldehyde + 2 Amino 4 hydroxy 6 hydroxymethyl 7 8 dihydropteridine  (cytosol)
   Genes: WP_034344646.1 or WP_084571593.1
2. Dihydropteroate synthase
   4-Aminobenzoate + 2 Amino 4 hydroxy 6 hydroxymethyl 7 8 dihydropteridine => Dihydropteroate + H2O  (cytosol)
   Genes: WP_034346331.1
Subsystem: Folate biosynthesis

1. DHORD3, EC 1.3.3.1
   (S)-Dihydroorotate + Menaquinone 6 <=> Orotate + Menaquinol 6  (cytosol)
   Genes: WP_084571528.1
Subsystem: UTP/CTP de novo Synthesis

1. GTP cyclohydrolase II
   GTP + 3 H2O => Formate + 2 H+ + Diphosphate + 2 5 Diamino 6 hydroxy 4 5 phosphoribosylamino pyrimidine  (cytosol)
   Genes: WP_034337423.1
2. Diaminohydroxyphosphoribosylaminopyrimidine deaminase
   H+ + H2O + 2 5 Diamino 6 hydroxy 4 5 phosphoribosylamino pyrimidine => 5-Amino-6-(5'-phosphoribosylamino)uracil + Ammonium  (cytosol)
   Genes: WP_034337607.1
Subsystem: Riboflavin metabolism

1. Endoglucanase (beta-1,4 glc) (extracellular)
   124 H2O + Celluose (n=500 repeating units, beta-1,4 glc) => 125 Cellulose (n=4 repeating units)  (extracellular space)
   Genes: WP_051963945.1 or WP_051964194.1
Subsystem: Cellulose Metabolism

1. D Fructose 1 phosphate D glyceraldehyde 3 phosphate lyase, EC 4.1.2.13
   D-Fructose 1-phosphate <=> Dihydroxyacetone phosphate + D-Glyceraldehyde  (cytosol)
   Genes: WP_034336313.1 or WP_034343947.1
2. D sorbitol dehydrogenase  D fructose producing, EC 1.1.1.15
   NAD+ + D-Sorbitol => D-Fructose + H+ + NADH  (cytosol)
   Genes: WP_051963297.1
Subsystem: Fructose and mannose metabolism

1. Formate dehydrogenase, EC 1.2.1.2
   Formate + NAD+ => CO2 + NADH  (cytosol)
   Genes: WP_034344808.1 and WP_051965064.1
Subsystem: Methane metabolism

1. Flavodoxin reductase (NADPH)
   2 Flavodoxin semi oxidized + NADPH => 2 Flavodoxin reduced + H+ + NADP+  (cytosol)
Subsystem: Iron uptake and metabolism

1. Ferredoxin---NADP+ reductase, EC 1.18.1.2
   H+ + NADP+ + 2 Reduced ferredoxin <=> NADPH + 2 Oxidized ferredoxin  (cytosol)
Subsystem: Photosynthesis

1. Glycine cleavage complex, EC 2.1.2.10
   5,6,7,8-Tetrahydrofolate + S Aminomethyldihydrolipoylprotein => 5,10-Methylenetetrahydrofolate + Ammonium + Dihydrolipolprotein  (cytosol)
   Genes: WP_034344489.1 and WP_034344491.1
Subsystem: One carbon pool by folate

1. Glycogen hydrolysis by samylases
   1124 H2O + Glycogen (n=1500 repeat units) (glc alpha 1,4/6 glc) => 750 D-Glucose + 375 Maltose  (extracellular space)
   Genes: WP_034337906.1
Subsystem: Glycogen Metabolism

1. Glyoxalase I; Ni-dependent, EC 4.4.1.5
   (R)-S-Lactoylglutathione <=> Reduced glutathione + Methylglyoxal  (cytosol)
   Genes: WP_034341711.1
Subsystem: Calvin cycle/Pentose phosphate pathway

1. Isocitrate dehydrogenase (NAD), EC 1.1.1.41
   Isocitrate + NAD+ <=> 2-Oxoglutarate + CO2 + NADH  (cytosol)
   Genes: WP_034334830.1
Subsystem: Citrate cycle (TCA cycle)

1. B-ketoacyl synthetase (palmitate, n-C16:0), EC 2.3.1.85
   Acetyl-CoA + 20 H+ + 7 Malonyl-CoA + 14 NADPH => 7 CO2 + 8 CoA + 6 H2O + Hexadecanoate (n-C16:0) + 14 NADP+  (cytosol)
   Genes: WP_034341352.1 and WP_034345525.1
Subsystem: Fatty acid elongation

1. Potassium transport out via proton antiport
   Potassium [cytosol] + H+ [extracellular space] => H+ [cytosol] + Potassium [extracellular space]
   Genes: WP_034342489.1
Subsystem: Channel-type facilitator

1. LDH D1
   D-Lactate + Menaquinone 6 => Pyruvate + Menaquinol 6  (cytosol)
Subsystem: Respiratory chain

1. Laminaribiase
   H2O + Laminaribiose => 2 D-Glucose  (cytosol)
   Genes: WP_034335517.1 or WP_034343206.1
2. Laminarinase (extracellular)
   14 H2O + Laminarin (n=30 repeat units, beta -1,3 glc) => 15 Laminaribiose  (extracellular space)
   Genes: WP_084571607.1
Subsystem: Laminarine Metabolism

1. 2C-methyl-D-erythritol 2,4 cyclodiphosphate dehydratase
   2-C-methyl-D-erythritol 2,4-cyclodiphosphate + H+ => 1-hydroxy-2-methyl-2-(E)-butenyl 4-diphosphate + H2O  (cytosol)
   Genes: WP_034334685.1
Subsystem: Polyprenyl Metabolism

1. 2C-methyl-D-erythritol 2,4 cyclodiphosphate dehydratase
   2-C-methyl-D-erythritol 2,4-cyclodiphosphate + NADPH => 1-hydroxy-2-methyl-2-(E)-butenyl 4-diphosphate + H2O + NADP+  (cytosol)
   Genes: WP_034334685.1
Subsystem: Terpenoid backbone biosynthesis

1. Myo Inositol 1 phosphate synthase, EC 5.5.1.4
   D-Glucose 6-phosphate => 1D-myo-Inositol 1-phosphate  (cytosol)
Subsystem: Inositol phosphate metabolism

1. Methylmalonate-semialdehyde dehydrogenase (propanol), EC 1.2.1.87
   CoA + NAD+ + Propanal <=> H+ + NADH + Propanoyl-CoA  (cytosol)
   Genes: WP_034336638.1
Subsystem: 1 2 Propanediol Catabolism

1. Methylmalonate-semialdehyde dehydrogenase (malonic semialdehyde), EC 1.2.1.27
   CoA + Malonate semialdehyde + NAD+ => Acetyl-CoA + CO2 + NADH  (cytosol)
   Genes: WP_034336638.1
Subsystem: Inositol Metabolism

1. Mannitol dehydrogenase (fructose), EC 1.1.1.67
   NAD+ + D-Mannitol => D-Fructose + H+ + NADH  (cytosol)
   Genes: WP_034337147.1
2. Mannitol dehydrogenase, EC 1.1.1.255
   NAD+ + D-Mannitol <=> H+ + D-Mannose + NADH  (cytosol)
   Genes: WP_034337147.1
Subsystem: Mannitol Metabolism

1. 5,10-methylenetetrahydrofolate reductase (Ferredoxin) Electron bifurcating
   H+ + 5,10-Methylenetetrahydrofolate + 2 NADH + Ferredoxin (oxidized form 4:2) <=> 5-Methyltetrahydrofolate + 2 NAD+ + Ferredoxin (reduced form 4:2)  (cytosol)
Subsystem: Wood Ljungadhl Pathway

1. Ammomnium proton dissociation
   H+ + Ammonia <=> Ammonium  (cytosol)
   Genes: none (spontaneous)
Subsystem: Other

1. Purine nucleoside phosphorylase, EC 2.4.2.1
   Phosphate + N Ribosylnicotinamide C11H15N2O5 <=> H+ + Nicotinamide + Alpha-D-Ribose 1-phosphate  (cytosol)
   Genes: WP_034341679.1
2. NMN synthetase, EC 2.4.2.12
   H+ + Nicotinamide + 5-Phospho-alpha-D-ribose 1-diphosphate => NMN + Diphosphate  (cytosol)
   Genes: WP_034341132.1
Subsystem: NAD Metabolism

1. Nucleoside-triphosphatase (ATP), EC 3.6.4.9
   ATP + H2O => ADP + H+ + Phosphate  (cytosol)
   Genes: WP_034337498.1 or WP_034344149.1 or WP_084571327.1
2. ATP maintenance requirement, EC 3.6.1.15, 3.6.1.3, 3.6.1.5
   ATP + H2O => ADP + H+ + Phosphate  (cytosol)
   Genes: none (spontaneous)
Subsystem: Biomass and maintenance functions

1. Oxalate decarboxylase, EC 4.1.1.2
   H+ + Oxalate => CO2 + Formate  (cytosol)
Subsystem: Photorespiration/Glyoxylate Degredation

1. Pyruvate dehydrogenase (lipoamide), EC 1.2.4.1
   H+ + Pyruvate + Lipoamide => CO2 + S-Acetyldihydrolipoamide  (cytosol)
   Genes: WP_034337357.1
2. Pyruvate dehydrogenase (dihydrolipoamide) reversible, EC 2.3.1.12
   CoA + S-Acetyldihydrolipoamide <=> Acetyl-CoA + Dihydrolipoamide  (cytosol)
   Genes: WP_034337355.1
Subsystem: Gluconeogenesis

1. L-Phenylalanine carboxy-lyase, EC 4.1.1.53
   H+ + L-Phenylalanine => CO2 + Phenethylamine  (cytosol)
2. Phenethylamine oxidase, EC 1.4.3.6
   H2O + O2 + Phenethylamine => Hydrogen peroxide + Ammonium + Phenylacetaldehyde  (cytosol)
   Genes: WP_034341918.1
Subsystem: Phenylalanine metabolism

1. Polyphosphate kinase
   ATP + Diphosphate => ADP + Inorganic triphosphate  (cytosol)
   Genes: WP_034341419.1 or WP_084571425.1
2. Polyphosphate kinase
   ATP + Phosphate => ADP + Diphosphate  (cytosol)
   Genes: WP_034341419.1
Subsystem: Respiration

1. Pyridoxine oxidase, EC 1.4.3.5
   O2 + Pyridoxine => Hydrogen peroxide + Pyridoxal  (cytosol)
   Genes: WP_034334704.1 or WP_034339222.1
Subsystem: Vitamin B6 metabolism

1. Pyridoxal oxidase, EC 1.4.3.5
   2 Hydrogen peroxide + Pyridoxamine => 2 H2O + Ammonium + 0.5 O2 + Pyridoxal  (cytosol)
   Genes: WP_034334704.1
Subsystem: Pyridoxine Metabolism

1. Raffinose transport via ABC system (import)
   ATP [cytosol] + H2O [cytosol] + Raffinose [extracellular space] => ADP [cytosol] + H+ [cytosol] + Phosphate [cytosol] + Raffinose [cytosol]
   Genes: WP_034341201.1 and WP_034341203.1 and WP_084571570.1
2. L-threonine transport via ABC system
   ATP [cytosol] + H2O [cytosol] + L-Threonine [extracellular space] => ADP [cytosol] + H+ [cytosol] + Phosphate [cytosol] + L-Threonine [cytosol]
   Genes: WP_034339434.1 and WP_034341515.1 and WP_034341517.1 and WP_051963901.1 and WP_051964347.1
Subsystem: ATP-driven transport

1. Raffinose hydrolase, EC 3.2.1.26
   H2O + Raffinose => D-Fructose + Melibiose  (periplasm)
Subsystem: Alternate Carbon source

1. Serine-pyruvate aminotransferase, EC 2.6.1.51
   Pyruvate + L-Serine <=> L-Alanine + Hydroxypyruvate  (cytosol)
   Genes: WP_034343537.1
Subsystem: Alanine, aspartate and glutamate metabolism

1. Succinyl-coA reductase (NADPH), EC 1.2.1.76
   H+ + NADPH + Succinyl-CoA <=> CoA + NADP+ + Succinic semialdehyde  (cytosol)
   Genes: WP_034334666.1
Subsystem: Oxidoreduction of electron transfer metabolites

1. Hydrogen peroxide reductase (thioredoxin), EC 1.11.1.16
   Hydrogen peroxide + Reduced thioredoxin => 2 H2O + Oxidized thioredoxin  (cytosol)
   Genes: (WP_034337780.1 and WP_034340936.1) or (WP_034337780.1 and WP_034341362.1)
Subsystem: Cofactor and Prosthetic Group Metabolism

1. Thiaminase, EC 3.5.99.2
   H2O + Thiamin => 4-Amino-5-hydroxymethyl-2-methylpyrimidine + 4-Methyl-5-(2-hydroxyethyl)-thiazole + H+  (cytosol)
Subsystem: Thiamine metabolism

1. Tryptophan transaminase, EC 2.6.1.27
   2-Oxoglutarate + L-Tryptophan <=> L-Glutamate + Indolepyruvate  (cytosol)
   Genes: WP_084571316.1
Subsystem: Tryptophan metabolism

1. Urease, EC 3.5.1.5
   2 H+ + H2O + Urea => CO2 + 2 Ammonium  (cytosol)
   Genes: WP_034334967.1 and WP_034334970.1 and WP_034334976.1
Subsystem: UREA CYCLE

1. Urea transport via ABC system (periplasm)
   ATP [cytosol] + H2O [cytosol] + Urea [periplasm] => ADP [cytosol] + H+ [cytosol] + Phosphate [cytosol] + Urea [cytosol]
   Genes: WP_034334979.1 and WP_034334982.1 and WP_034334985.1 and WP_051963054.1 and WP_084571164.1
Subsystem: Transport, ABC system